Glyoxylate and dicarboxylate metabolism - Tetranychus urticae (two-spotted spider mite)
KEGG pathway tut00630
Organism: Tetranychus urticae (two-spotted spider mite) (Eukaryotes > Animals > other Arthropods > Chelicerates)
Derived from the reference map by orthology, which does not show that the pathway is active here.
Class: Metabolism > Carbohydrate metabolism

Glyoxylate cycle (module M00012, partly present)
1) Acetyl-CoA + Oxaloacetate <=> Citrate. Citrate + CoA <=> Acetyl-CoA + H2O + Oxaloacetate (R00351, EC 2.3.3.1). Catalysed by citrate synthase: 107360942, 107360954, 112539479.
2) Citrate <=> cis-Aconitate. Citrate <=> cis-Aconitate + H2O (R01325, EC 4.2.1.3). Catalysed by aconitate hydratase: 107364704, 107371353.
3) cis-Aconitate <=> Isocitrate. Isocitrate <=> cis-Aconitate + H2O (R01900, EC 4.2.1.3). Catalysed by aconitate hydratase: 107364704, 107371353.
4) Isocitrate => Glyoxylate. Reaction R00479. No gene is listed for this step.
5) Acetyl-CoA + Glyoxylate => (S)-Malate. Reaction R00472 or R00473 then R10612. No gene is listed for this step.
6) (S)-Malate <=> Oxaloacetate. (S)-Malate + NAD+ <=> Oxaloacetate + NADH + H+ (R00342, EC 1.1.1.37). Catalysed by malate dehydrogenase: Mdh1 (107364466); malate dehydrogenase: 107366365, 107366366.

Further reactions
Acetyl-CoA => Acetoacetyl-CoA. 2 Acetyl-CoA <=> CoA + Acetoacetyl-CoA (R00238, EC 2.3.1.9). Catalysed by acetyl-CoA C-acetyltransferase: 107364529, 107369089.
2-Phosphoglycolate => Glycolate. 2-Phosphoglycolate + H2O <=> Glycolate + Orthophosphate (R01334, EC 3.1.3.18). Catalysed by phosphoglycolate phosphatase: 107364298, 107370145, 112539670.
Glycolate + Oxygen <=> Glyoxylate + Hydrogen peroxide (R00475, EC 1.1.3.15). Catalysed by (S)-2-hydroxy-acid oxidase: Hao (107368947).
Hydrogen peroxide => Oxygen. 2 Hydrogen peroxide <=> Oxygen + 2 H2O (R00009, EC 1.11.1.6). Catalysed by catalase: 107362106, 107364734, 107367772, Cat (107366433).
Glycine => L-Serine. 5,10-Methylenetetrahydrofolate + Glycine + H2O <=> Tetrahydrofolate + L-Serine (R00945, EC 2.1.2.1). Catalysed by glycine hydroxymethyltransferase: Shmt (107359516).
Glycine => Ammonia. Glycine + Tetrahydrofolate + NAD+ <=> 5,10-Methylenetetrahydrofolate + Ammonia + CO2 + NADH + H+ (R01221, EC 1.4.1.27). Catalysed by glycine cleavage system P protein (glycine dehydrogenase): 107361277; dihydrolipoyl dehydrogenase: 107363729; glycine cleavage system T protein (aminomethyltransferase): 107362436; glycine cleavage system H protein: ppl (107364053).
L-Glutamate => L-Glutamine. ATP + L-Glutamate + Ammonia <=> ADP + Orthophosphate + L-Glutamine (R00253, EC 6.3.1.2). Catalysed by glutamine synthetase: 107362703, 107365932.
Hydroxypyruvate <=> 2-Hydroxy-3-oxopropanoate (R01394, EC 5.3.1.22). Catalysed by hydroxypyruvate isomerase: Gip (107362476).
D-Glycerate => 2-Phospho-D-glycerate. D-Glycerate + ATP <=> 2-Phospho-D-glycerate + ADP (R08572, EC 2.7.1.165). Catalysed by glycerate 2-kinase: 107359296.
Acetate => Acetyl-CoA. ATP + Acetate + CoA <=> AMP + Diphosphate + Acetyl-CoA (R00235, EC 6.2.1.1). Catalysed by acetyl-CoA synthetase: AcCoAS (107364095).

Compounds on the reference map, across all species
Oxygen; CO2; Ammonia; Pyruvate; Acetyl-CoA; L-Glutamate; 2-Oxoglutarate; Hydrogen peroxide; Acetate; Oxaloacetate; Glycine; Succinate; Glyoxylate; Formate; L-Glutamine; L-Serine; Succinyl-CoA; Propanoyl-CoA; Glycerone phosphate; Butanoyl-CoA; (S)-Malate; Citrate; Glycolate; Hydroxypyruvate; 3-Phospho-D-glycerate; Oxalate; D-Glycerate; Glycolaldehyde; Isocitrate; Oxalyl-CoA; Acetoacetyl-CoA; cis-Aconitate; meso-Tartaric acid; 2-Phospho-D-glycerate; (S)-Methylmalonyl-CoA; Formyl-CoA; Crotonoyl-CoA; Pentanoyl-CoA; (R,R)-Tartaric acid; Dihydroxyfumarate; 2-Phosphoglycolate; 4-Hydroxy-2-oxoglutarate; 2-Hydroxy-3-oxopropanoate; D-Ribulose 1,5-bisphosphate; (R)-Methylmalonyl-CoA; Ethylene glycol; Mesaconate; 3-Ethylmalate; 3-Oxalomalate; 3-Propylmalate; Formyl phosphate; 2-Hydroxy-3-oxoadipate; 2-Hydroxy-3-oxosuccinate; trans-2,3-Epoxysuccinate; (R)-3-Hydroxybutanoyl-CoA; L-threo-3-Methylaspartate; L-Malyl-CoA; L-erythro-3-Methylmalyl-CoA; 2-Methylfumaryl-CoA; N-Formylderivatives; (2S)-Ethylmalonyl-CoA; (2S)-Methylsuccinyl-CoA; (2R)-Ethylmalonyl-CoA; D-Ribulose 1-phosphate

Modules complete in this genome
Glycine cleavage system (M00621)

Related pathways
Glycolysis / Gluconeogenesis; Citrate cycle (TCA cycle); Pentose phosphate pathway; Ascorbate and aldarate metabolism; Fatty acid degradation; Purine metabolism; Alanine, aspartate and glutamate metabolism; Glycine, serine and threonine metabolism; Pyruvate metabolism; Vitamin B6 metabolism; Nitrogen metabolism
